RNA processing > organelle machinery > pre-mRNA splicing > plastidial RNA splicing > group-II intron splicing > splicing factor (PBF2)
Oryza sativa Kitaake, MapMan bin assignment (PLAZA 5.0)

Identifier: 16.11.4.1.1.12
Parent bin: RNA processing > organelle machinery > pre-mRNA splicing > plastidial RNA splicing > group-II intron splicing

Genes assigned to this bin (1):
- OsKitaake08g215700
